# Other types of O-glycan biosynthesis - Agromyces archimandritae
KEGG pathway aarc00514
Organism: Agromyces archimandritae (Prokaryotes > Bacteria > Actinomycetota > Agromyces)
Genes are placed on KEGG's reference pathway by orthology. The organism may not use every step.
Class: Metabolism > Glycan biosynthesis and metabolism

[Reactions]
* Dolichyl phosphate D-mannose + [Protein]-L-serine <=> Dolichyl phosphate + G13027 (R07620, EC 2.4.1.109). Catalysed by dolichyl-phosphate-mannose-protein mannosyltransferase: G127AT_12435.
